Purine metabolism - Marasmius oreades (fairy-ring mushroom)
KEGG pathway more00230
Organism: Marasmius oreades (fairy-ring mushroom) (Eukaryotes > Fungi > Basidiomycetes > Agaricomycetes)
Projected from a reference pathway through KEGG orthologs, so not all of it need apply to this organism.
Class: Metabolism > Nucleotide metabolism

[De novo purine biosynthesis, PRPP + glutamine => IMP (module M00048, complete in this genome)]
(1) 5-Phospho-alpha-D-ribose 1-diphosphate + L-Glutamine => 5-Phosphoribosylamine. 5-Phosphoribosylamine + Diphosphate + L-Glutamate <=> L-Glutamine + 5-Phospho-alpha-D-ribose 1-diphosphate + H2O (R01072, EC 2.4.2.14). Catalysed by amidophosphoribosyltransferase: E1B28_008989 (66078065).
(2) 5-Phosphoribosylamine => 5'-Phosphoribosylglycinamide. ATP + 5-Phosphoribosylamine + Glycine <=> ADP + Orthophosphate + 5'-Phosphoribosylglycinamide (R04144, EC 6.3.4.13). Catalysed by phosphoribosylamine--glycine ligase / phosphoribosylformylglycinamidine cyclo-ligase: E1B28_000876 (66069952).
(3) 5'-Phosphoribosylglycinamide => 5'-Phosphoribosyl-N-formylglycinamide. 10-Formyltetrahydrofolate + 5'-Phosphoribosylglycinamide <=> Tetrahydrofolate + 5'-Phosphoribosyl-N-formylglycinamide (R04325, EC 2.1.2.2). Catalysed by phosphoribosylglycinamide formyltransferase: E1B28_008498 (66077574), E1B28_009705 (66078781).
(4) 5'-Phosphoribosyl-N-formylglycinamide => 2-(Formamido)-N1-(5'-phosphoribosyl)acetamidine. ATP + 5'-Phosphoribosyl-N-formylglycinamide + L-Glutamine + H2O <=> ADP + Orthophosphate + 2-(Formamido)-N1-(5'-phosphoribosyl)acetamidine + L-Glutamate (R04463, EC 6.3.5.3). Catalysed by phosphoribosylformylglycinamidine synthase: E1B28_011166 (66080241).
(5) 2-(Formamido)-N1-(5'-phosphoribosyl)acetamidine => Aminoimidazole ribotide. ATP + 2-(Formamido)-N1-(5'-phosphoribosyl)acetamidine <=> ADP + Orthophosphate + Aminoimidazole ribotide (R04208, EC 6.3.3.1). Catalysed by phosphoribosylamine--glycine ligase / phosphoribosylformylglycinamidine cyclo-ligase: E1B28_000876.
(6) Aminoimidazole ribotide => 5-Carboxyamino-1-(5-phospho-D-ribosyl)imidazole. Reaction R07404. No gene is listed for this step.
(7) 5-Carboxyamino-1-(5-phospho-D-ribosyl)imidazole <=> 1-(5-Phospho-D-ribosyl)-5-amino-4-imidazolecarboxylate. Reaction R07405. No gene is listed for this step.
- Alternative to steps 6-7: Aminoimidazole ribotide <=> 1-(5-Phospho-D-ribosyl)-5-amino-4-imidazolecarboxylate. 1-(5-Phospho-D-ribosyl)-5-amino-4-imidazolecarboxylate <=> Aminoimidazole ribotide + CO2 (R04209, EC 4.1.1.21). Catalysed by phosphoribosylaminoimidazole carboxylase: ADE2 (66081259).
(8) 1-(5-Phospho-D-ribosyl)-5-amino-4-imidazolecarboxylate <=> 1-(5'-Phosphoribosyl)-5-amino-4-(N-succinocarboxamide)-imidazole. ATP + 1-(5-Phospho-D-ribosyl)-5-amino-4-imidazolecarboxylate + L-Aspartate <=> ADP + Orthophosphate + 1-(5'-Phosphoribosyl)-5-amino-4-(N-succinocarboxamide)-imidazole (R04591, EC 6.3.2.6). Catalysed by phosphoribosylaminoimidazole-succinocarboxamide synthase: E1B28_009143 (66078219).
(9) 1-(5'-Phosphoribosyl)-5-amino-4-(N-succinocarboxamide)-imidazole <=> 1-(5'-Phosphoribosyl)-5-amino-4-imidazolecarboxamide. 1-(5'-Phosphoribosyl)-5-amino-4-(N-succinocarboxamide)-imidazole <=> Fumarate + 1-(5'-Phosphoribosyl)-5-amino-4-imidazolecarboxamide (R04559, EC 4.3.2.2). Catalysed by adenylosuccinate lyase: ADE13 (66071487), E1B28_004995 (66074071).
(10) 1-(5'-Phosphoribosyl)-5-amino-4-imidazolecarboxamide => 1-(5'-Phosphoribosyl)-5-formamido-4-imidazolecarboxamide. 10-Formyltetrahydrofolate + 1-(5'-Phosphoribosyl)-5-amino-4-imidazolecarboxamide <=> Tetrahydrofolate + 1-(5'-Phosphoribosyl)-5-formamido-4-imidazolecarboxamide (R04560, EC 2.1.2.3). Catalysed by phosphoribosylaminoimidazolecarboxamide formyltransferase / IMP cyclohydrolase: ADE10 (66076333).
(11) 1-(5'-Phosphoribosyl)-5-formamido-4-imidazolecarboxamide <=> IMP. IMP + H2O <=> 1-(5'-Phosphoribosyl)-5-formamido-4-imidazolecarboxamide (R01127, EC 3.5.4.10). Catalysed by phosphoribosylaminoimidazolecarboxamide formyltransferase / IMP cyclohydrolase: ADE10.

[Adenine ribonucleotide biosynthesis, IMP => ADP,ATP (module M00049, complete in this genome)]
(1) IMP => N6-(1,2-Dicarboxyethyl)-AMP. GTP + IMP + L-Aspartate <=> GDP + Orthophosphate + N6-(1,2-Dicarboxyethyl)-AMP (R01135, EC 6.3.4.4). Catalysed by adenylosuccinate synthase: E1B28_003282 (66072358).
(2) N6-(1,2-Dicarboxyethyl)-AMP => AMP. N6-(1,2-Dicarboxyethyl)-AMP <=> Fumarate + AMP (R01083, EC 4.3.2.2). Catalysed by adenylosuccinate lyase: ADE13, E1B28_004995.
(3) AMP <=> ADP. ATP + AMP <=> 2 ADP (R00127, EC 2.7.4.3). Catalysed by adenylate kinase: ADK1 (66071445); adenylate kinase: E1B28_001211 (66070287). Alternatively: Nucleoside triphosphate + AMP <=> NDP + ADP (R00333, EC 2.7.4.10). Catalysed by nucleoside-triphosphate--adenylate kinase: E1B28_008869 (66077945).
(4) ADP <=> ATP. ATP + NDP <=> ADP + Nucleoside triphosphate (R00331, EC 2.7.4.6). Catalysed by nucleoside-diphosphate kinase: NME11 (66077687).

[Guanine ribonucleotide biosynthesis, IMP => GDP,GTP (module M00050, complete in this genome)]
(1) IMP => Xanthosine 5'-phosphate. IMP + NAD+ + H2O <=> Xanthosine 5'-phosphate + NADH + H+ (R01130, EC 1.1.1.205). Catalysed by IMP dehydrogenase: E1B28_013452 (66082527).
(2) Xanthosine 5'-phosphate => GMP. ATP + Xanthosine 5'-phosphate + Ammonia <=> AMP + Diphosphate + GMP (R01230, EC 6.3.5.2). Catalysed by GMP synthase (glutamine-hydrolysing): GUA1 (66079811). Alternatively: ATP + Xanthosine 5'-phosphate + L-Glutamine + H2O <=> AMP + Diphosphate + GMP + L-Glutamate (R01231, EC 6.3.5.2). Catalysed by GMP synthase (glutamine-hydrolysing): GUA1.
(3) GMP <=> GDP. ATP + GMP <=> ADP + GDP (R00332, EC 2.7.4.8). Catalysed by guanylate kinase: E1B28_007529 (66076605).
(4) GDP <=> GTP. ATP + GDP <=> ADP + GTP (R00330, EC 2.7.4.6). Catalysed by nucleoside-diphosphate kinase: NME11.

[Deoxyribonucleotide biosynthesis, ADP/GDP/CDP/UDP => dATP/dGTP/dCTP/dUTP (module M00053, complete in this genome)]
(1) ADP => dADP. dADP + Thioredoxin disulfide + H2O <=> Thioredoxin + ADP (R02017, EC 1.17.4.1). Catalysed by ribonucleoside-diphosphate reductase subunit M1: CDC22 (66081180); ribonucleoside-diphosphate reductase subunit M2: RNR2_1 (66073541), RNR2_2 (66073542).
(2) dADP <=> dATP. ATP + dADP <=> ADP + dATP (R01137, EC 2.7.4.6). Catalysed by nucleoside-diphosphate kinase: NME11.
(3) New starting compound: GDP => dGDP. dGDP + Thioredoxin disulfide + H2O <=> GDP + Thioredoxin (R02019, EC 1.17.4.1). Catalysed by ribonucleoside-diphosphate reductase subunit M1: CDC22; ribonucleoside-diphosphate reductase subunit M2: RNR2_1, RNR2_2.
(4) dGDP <=> dGTP. ATP + dGDP <=> ADP + dGTP (R01857, EC 2.7.4.6). Catalysed by nucleoside-diphosphate kinase: NME11.
(5) New starting compound: CDP => dCDP. dCDP + Thioredoxin disulfide + H2O <=> Thioredoxin + CDP (R02024, EC 1.17.4.1). Catalysed by ribonucleoside-diphosphate reductase subunit M1: CDC22; ribonucleoside-diphosphate reductase subunit M2: RNR2_1, RNR2_2.
(6) dCDP => dCTP. ATP + dCDP <=> ADP + dCTP (R02326, EC 2.7.4.6). Catalysed by nucleoside-diphosphate kinase: NME11.
(7) New starting compound: UDP => dUDP. dUDP + Thioredoxin disulfide + H2O <=> Thioredoxin + UDP (R02018, EC 1.17.4.1). Catalysed by ribonucleoside-diphosphate reductase subunit M1: CDC22; ribonucleoside-diphosphate reductase subunit M2: RNR2_1, RNR2_2.
(8) dUDP => dUTP. ATP + dUDP <=> ADP + dUTP (R02331, EC 2.7.4.6). Catalysed by nucleoside-diphosphate kinase: NME11.

[Adenine ribonucleotide degradation, AMP => Urate (module M00958, partly present)]
(1) AMP => IMP. AMP + H2O <=> IMP + Ammonia (R00181, EC 3.5.4.6). Catalysed by AMP deaminase: AMD1 (66081170).
(2) IMP => Inosine. IMP + H2O <=> Inosine + Orthophosphate (R01126, EC 3.1.3.5). Catalysed by 5'-nucleotidase: E1B28_005020 (66074096), E1B28_008535 (66077611).
(3) From the substrate of step 1: AMP => Adenosine. AMP + H2O <=> Adenosine + Orthophosphate (R00183, EC 3.1.3.5). Catalysed by 5'-nucleotidase: E1B28_005020, E1B28_008535.
(4) Adenosine => Inosine. Adenosine + H2O <=> Inosine + Ammonia (R01560, EC 3.5.4.4). Catalysed by adenosine deaminase CECR1: E1B28_009034 (66078110).
(5) Inosine <=> Hypoxanthine. Inosine + Orthophosphate <=> Hypoxanthine + alpha-D-Ribose 1-phosphate (R01863, EC 2.4.2.1). Catalysed by purine-nucleoside phosphorylase: E1B28_006302 (66075378).
(6) Hypoxanthine => Xanthine. Reaction R01768 or R01769. No gene is listed for this step.
(7) Xanthine => Urate. Reaction R02103 or R02107. No gene is listed for this step.

[Purine degradation, xanthine => urea (module M00546, partly present)]
(1) Xanthine => Urate. Reaction R02103 or R02107. No gene is listed for this step.
(2) Urate => 5-Hydroxyisourate. Urate + Oxygen + H2O <=> 5-Hydroxyisourate + Hydrogen peroxide (R02106, EC 1.7.3.3). Catalysed by urate oxidase: E1B28_005762 (66074838).
(3) 5-Hydroxyisourate => 5-Hydroxy-2-oxo-4-ureido-2,5-dihydro-1H-imidazole-5-carboxylate. 5-Hydroxyisourate + H2O <=> 5-Hydroxy-2-oxo-4-ureido-2,5-dihydro-1H-imidazole-5-carboxylate (R06601, EC 3.5.2.17). Catalysed by 5-hydroxyisourate hydrolase: E1B28_001439 (66070515).
(4) 5-Hydroxy-2-oxo-4-ureido-2,5-dihydro-1H-imidazole-5-carboxylate => (S)-Allantoin. Reaction R06604. No gene is listed for this step.
(5) (S)-Allantoin <=> Allantoate. (S)-Allantoin + H2O <=> Allantoate (R02425, EC 3.5.2.5). Catalysed by allantoinase: E1B28_000494 (66069570).
(6) Allantoate <=> Urea. Allantoate + H2O <=> (S)-Ureidoglycolate + Urea (R02422, EC 3.5.3.4). Catalysed by allantoicase: E1B28_000669 (66069745).

[Guanine ribonucleotide degradation, GMP => Urate (module M00959, partly present)]
(1) GMP => Guanosine. GMP + H2O <=> Guanosine + Orthophosphate (R01227, EC 3.1.3.5). Catalysed by 5'-nucleotidase: E1B28_005020, E1B28_008535.
(2) Guanosine <=> Guanine. Guanosine + Orthophosphate <=> Guanine + alpha-D-Ribose 1-phosphate (R02147, EC 2.4.2.1). Catalysed by purine-nucleoside phosphorylase: E1B28_006302.
(3) Guanine => Xanthine. Guanine + H2O <=> Xanthine + Ammonia (R01676, EC 3.5.4.3). Catalysed by guanine deaminase: E1B28_009023 (66078099), E1B28_012297 (66081372).
(4) Xanthine => Urate. Reaction R02103 or R02107. No gene is listed for this step.

[Further reactions]
- D-Ribose 5-phosphate => 5-Phospho-alpha-D-ribose 1-diphosphate. ATP + D-Ribose 5-phosphate <=> AMP + 5-Phospho-alpha-D-ribose 1-diphosphate (R01049, EC 2.7.6.1). Catalysed by ribose-phosphate pyrophosphokinase: E1B28_001072 (66070148), PRPS2_1 (66073784), PRPS2_2 (66076377).
- 1-(5'-Phosphoribosyl)-5-amino-4-imidazolecarboxamide <=> 5-Amino-4-imidazolecarboxyamide. 1-(5'-Phosphoribosyl)-5-amino-4-imidazolecarboxamide + Diphosphate <=> 5-Amino-4-imidazolecarboxyamide + 5-Phospho-alpha-D-ribose 1-diphosphate (R04378, EC 2.4.2.7). Catalysed by adenine phosphoribosyltransferase: E1B28_004440 (66073516).
- Adenine <=> Deoxyadenosine. Deoxyadenosine + Orthophosphate <=> Adenine + 2-Deoxy-D-ribose 1-phosphate (R02557, EC 2.4.2.1). Catalysed by purine-nucleoside phosphorylase: E1B28_006302.
- dAMP <=> dADP. ATP + dAMP <=> ADP + dADP (R01547, EC 2.7.4.3). Catalysed by adenylate kinase: ADK1; adenylate kinase: E1B28_001211.
- dAMP <=> Deoxyadenosine. dAMP + H2O <=> Deoxyadenosine + Orthophosphate (R02088, EC 3.1.3.5, 3.1.3.89). Catalysed by 5'-nucleotidase: E1B28_005020, E1B28_008535; 5'-deoxynucleotidase: E1B28_007134 (66076210).
- Deoxyadenosine => Deoxyinosine. Deoxyadenosine + H2O <=> Deoxyinosine + Ammonia (R02556, EC 3.5.4.4). Catalysed by adenosine deaminase CECR1: E1B28_009034.
- Deoxyinosine <=> Hypoxanthine. Deoxyinosine + Orthophosphate <=> Hypoxanthine + 2-Deoxy-D-ribose 1-phosphate (R02748, EC 2.4.2.1). Catalysed by purine-nucleoside phosphorylase: E1B28_006302.
- AMP <=> Adenine. AMP + Diphosphate <=> Adenine + 5-Phospho-alpha-D-ribose 1-diphosphate (R00190, EC 2.4.2.7). Catalysed by adenine phosphoribosyltransferase: E1B28_004440.
- Adenosine <=> AMP. ATP + Adenosine <=> ADP + AMP (R00185, EC 2.7.1.20). Catalysed by adenosine kinase: E1B28_001831 (66070907).
- Adenosine <=> Adenine. Adenosine + Orthophosphate <=> Adenine + alpha-D-Ribose 1-phosphate (R01561, EC 2.4.2.1). Catalysed by purine-nucleoside phosphorylase: E1B28_006302.
- Xanthosine 5'-phosphate => Xanthosine. Xanthosine 5'-phosphate + H2O <=> Xanthosine + Orthophosphate (R02719, EC 3.1.3.5). Catalysed by 5'-nucleotidase: E1B28_005020, E1B28_008535.
- Xanthosine <=> Xanthine. Xanthosine + Orthophosphate <=> Xanthine + alpha-D-Ribose 1-phosphate (R02297, EC 2.4.2.1). Catalysed by purine-nucleoside phosphorylase: E1B28_006302.
- Urea => HCO3- + Ammonia. Urea + 2 H2O <=> HCO3- + 2 Ammonia (R13420, EC 3.5.1.5). Catalysed by urease: E1B28_011673 (66080748).
- ADP => AMP. ADP + H2O <=> AMP + Orthophosphate (R00122, EC 3.6.1.5). Catalysed by Golgi apyrase: E1B28_009222 (66078298).
- ADP => P1,P4-Bis(5'-adenosyl)tetraphosphate. ADP + ATP <=> Orthophosphate + P1,P4-Bis(5'-adenosyl)tetraphosphate (R00126, EC 2.7.7.53). Catalysed by sulfate adenylyltransferase (ADP) / ATP adenylyltransferase: E1B28_000707 (66069783).
- ATP => ADP. ATP + H2O <=> ADP + Orthophosphate (R00086, EC 3.6.1.5). Catalysed by Golgi apyrase: E1B28_009222.
- ATP => 3',5'-Cyclic AMP. ATP <=> 3',5'-Cyclic AMP + Diphosphate (R00089, EC 4.6.1.1). Catalysed by adenylate cyclase: E1B28_000179 (66069255).
- GDP => GMP. GDP + H2O <=> GMP + Orthophosphate (R00328, EC 3.6.1.5). Catalysed by Golgi apyrase: E1B28_009222.
- dGTP => dGMP. dGTP + H2O <=> dGMP + Diphosphate (R01855, EC 3.6.1.-). Catalysed by XTP/dITP diphosphohydrolase: E1B28_006188 (66075264).
- dGMP <=> Deoxyguanosine. dGMP + H2O <=> Deoxyguanosine + Orthophosphate (R01968, EC 3.1.3.5, 3.1.3.89). Catalysed by 5'-nucleotidase: E1B28_005020, E1B28_008535; 5'-deoxynucleotidase: E1B28_007134.
- dGMP <=> dGDP. ATP + dGMP <=> ADP + dGDP (R02090, EC 2.7.4.8). Catalysed by guanylate kinase: E1B28_007529.
- N6-Succino-2-amino-2'-deoxyadenylate => dZMP. N6-Succino-2-amino-2'-deoxyadenylate <=> dZMP + Fumarate (R12851, EC 4.3.2.2). Catalysed by adenylosuccinate lyase: ADE13, E1B28_004995.
- dZMP => dZDP. dZMP + ATP <=> dZDP + ADP (R12852, EC 2.7.4.8). Catalysed by guanylate kinase: E1B28_007529.
- dZDP => dZTP. dZDP + ATP <=> dZTP + ADP (R12853, EC 2.7.4.6). Catalysed by nucleoside-diphosphate kinase: NME11.
- Deoxyguanosine <=> Guanine. Deoxyguanosine + Orthophosphate <=> Guanine + 2-Deoxy-D-ribose 1-phosphate (R01969, EC 2.4.2.1). Catalysed by purine-nucleoside phosphorylase: E1B28_006302.
- GTP => GDP. GTP + H2O <=> GDP + Orthophosphate (R00335, EC 3.6.1.5). Catalysed by Golgi apyrase: E1B28_009222.
- Guanosine 3'-diphosphate 5'-triphosphate <=> Guanosine 3',5'-bis(diphosphate). Guanosine 3'-diphosphate 5'-triphosphate + H2O <=> Guanosine 3',5'-bis(diphosphate) + Orthophosphate (R03409, EC 3.6.1.11). Catalysed by exopolyphosphatase: E1B28_006507 (66075583).
- GTP => 3',5'-Cyclic GMP. GTP <=> 3',5'-Cyclic GMP + Diphosphate (R00434, EC 4.6.1.1). Catalysed by adenylate cyclase: E1B28_000179.
- P1,P3-Bis(5'-adenosyl) triphosphate => ADP. P1,P3-Bis(5'-adenosyl) triphosphate + H2O <=> ADP + AMP (R00187, EC 3.6.1.29). Catalysed by bis(5'-adenosyl)-triphosphatase: E1B28_001560 (66070636).
- ITP => IDP. ITP + H2O <=> IDP + Orthophosphate (R00719, EC 3.6.1.5). Catalysed by Golgi apyrase: E1B28_009222.
- IDP <=> ITP. ATP + IDP <=> ADP + ITP (R00722, EC 2.7.4.6). Catalysed by nucleoside-diphosphate kinase: NME11.
- ITP => IMP. ITP + H2O <=> IMP + Diphosphate (R00720, EC 3.6.1.66). Catalysed by XTP/dITP diphosphohydrolase: E1B28_006188.
- IDP => IMP. IDP + H2O <=> IMP + Orthophosphate (R00961, EC 3.6.1.5). Catalysed by Golgi apyrase: E1B28_009222.
- ADP-ribose => D-Ribose 5-phosphate. ADP-ribose + H2O <=> AMP + D-Ribose 5-phosphate (R01054, EC 3.6.1.13, 3.6.1.-). Catalysed by ADP-ribose diphosphatase: E1B28_008540 (66077616).
- alpha-D-Ribose 1-phosphate <=> D-Ribose 5-phosphate (R01057, EC 5.4.2.2). Catalysed by phosphoglucomutase: E1B28_007393 (66076469).
- XTP => Xanthosine 5'-phosphate. XTP + H2O <=> Xanthosine 5'-phosphate + Diphosphate (R02720, EC 3.6.1.66). Catalysed by XTP/dITP diphosphohydrolase: E1B28_006188.
- dIDP <=> dITP. ATP + dIDP <=> ADP + dITP (R03530, EC 2.7.4.6). Catalysed by nucleoside-diphosphate kinase: NME11.
- dITP => 2'-Deoxyinosine 5'-phosphate. dITP + H2O <=> 2'-Deoxyinosine 5'-phosphate + Diphosphate (R03531, EC 3.6.1.66). Catalysed by XTP/dITP diphosphohydrolase: E1B28_006188.
- Sulfate => Adenylyl sulfate. ATP + Sulfate <=> Diphosphate + Adenylyl sulfate (R00529, EC 2.7.7.4). Catalysed by sulfate adenylyltransferase: MET3 (66069766).
- Adenylyl sulfate => 3'-Phosphoadenylyl sulfate. ATP + Adenylyl sulfate <=> ADP + 3'-Phosphoadenylyl sulfate (R00509, EC 2.7.1.25). Catalysed by adenylylsulfate kinase: MET14 (66079011).
- Adenylyl sulfate => P1,P4-Bis(5'-adenosyl)tetraphosphate. Adenylyl sulfate + ATP <=> Sulfate + P1,P4-Bis(5'-adenosyl)tetraphosphate (R01618, EC 2.7.7.53). Catalysed by sulfate adenylyltransferase (ADP) / ATP adenylyltransferase: E1B28_000707.

[Modules complete in this genome]
- De novo purine biosynthesis, PRPP + glutamine => IMP (M00048)
- Adenine ribonucleotide biosynthesis, IMP => ADP,ATP (M00049)
- Guanine ribonucleotide biosynthesis, IMP => GDP,GTP (M00050)
- Deoxyribonucleotide biosynthesis, ADP/GDP/CDP/UDP => dATP/dGTP/dCTP/dUTP (M00053)
- PRPP biosynthesis, ribose-5P => PRPP (M00005)
